ZNF664: predicted functional interactions
Reactome functional interaction network. Organism: Homo sapiens.

ZNF664 has a predicted functional interaction (classifier score) with KLF16 (0.89), VEZF1 (0.90), ZBTB11 (0.89), ZBTB41 (0.89), ZBTB43 (0.89), ZBTB7B (0.89), ZFP1 (0.89), ZFP3 (0.89), ZFP41 (0.91), ZFP57 (0.89), ZFP62 (0.89), ZFP69 (0.89), ZIM3 (0.89), ZKSCAN1 (0.92), ZNF10 (0.89), ZNF100 (0.89), ZNF101 (0.89), ZNF124 (0.89), ZNF135 (0.89), ZNF14 (0.91), ZNF140 (0.90), ZNF142 (0.89), ZNF155 (0.89), ZNF169 (0.91), ZNF180 (0.89), ZNF19 (0.89), ZNF20 (0.89), ZNF202 (0.88), ZNF208 (0.89), ZNF213 (0.91), ZNF221 (0.91), ZNF222 (0.89), ZNF223 (0.89), ZNF225 (0.89), ZNF226 (0.89), ZNF227 (0.93), ZNF232 (0.88), ZNF233 (0.89), ZNF24 (0.90), ZNF248 (0.91), ZNF25 (0.88), ZNF253 (0.88), ZNF263 (0.88), ZNF264 (0.89), ZNF266 (0.89), ZNF273 (0.89), ZNF275 (0.89), ZNF284 (0.89), ZNF285 (0.89), ZNF287 (0.89), ZNF296 (0.89), ZNF304 (0.89), ZNF311 (0.89), ZNF319 (0.89), ZNF32 (0.89), ZNF322 (0.89), ZNF329 (0.89), ZNF333 (0.89), ZNF337 (0.89), ZNF33A (0.88), ZNF341 (0.91), ZNF343 (0.95), ZNF362 (0.89), ZNF383 (0.89), ZNF391 (0.89), ZNF396 (0.89), ZNF397 (0.88), ZNF398 (0.89), ZNF404 (0.89), ZNF408 (0.91), ZNF410 (0.89), ZNF418 (0.89), ZNF425 (0.89), ZNF426 (0.89), ZNF433 (0.91), ZNF439 (0.89), ZNF44 (0.91), ZNF440 (0.91), ZNF441 (0.91), ZNF442 (0.89), ZNF443 (0.89), ZNF444 (0.88), ZNF460 (0.89), ZNF461 (0.89), ZNF48 (0.89), ZNF480 (0.89), ZNF483 (0.89), ZNF485 (0.89), ZNF486 (0.89), ZNF491 (0.91), ZNF493 (0.89), ZNF497 (0.89), ZNF500 (0.89), ZNF510 (0.90), ZNF517 (0.89), ZNF524 (0.89), ZNF528 (0.89), ZNF529 (0.89), ZNF530 (0.89), ZNF534 (0.89), ZNF548 (0.89), ZNF549 (0.89), ZNF550 (0.89), ZNF554 (0.91), ZNF555 (0.89), ZNF556 (0.89), ZNF557 (0.91), ZNF558 (0.91), ZNF559 (0.91), ZNF560 (0.89), ZNF563 (0.89), ZNF564 (0.89), ZNF566 (0.91), ZNF57 (0.91), ZNF571 (0.89), ZNF575 (0.89), ZNF581 (0.89), ZNF582 (0.89), ZNF584 (0.89), ZNF596 (0.91), ZNF599 (0.90), ZNF610 (0.89), ZNF611 (0.89), ZNF613 (0.89), ZNF614 (0.91), ZNF615 (0.90), ZNF619 (0.89), ZNF620 (0.92), ZNF621 (0.88), ZNF625 (0.89), ZNF626 (0.89), ZNF627 (0.91), ZNF630 (0.89), ZNF644 (0.88), ZNF646 (0.89), ZNF648 (0.89), ZNF652 (0.90), ZNF653 (0.89), ZNF665 (0.89), ZNF669 (0.91), ZNF670 (0.89), ZNF674 (0.89), ZNF676 (0.89), ZNF677 (0.89), ZNF679 (0.89), ZNF682 (0.89), ZNF683 (0.89), ZNF684 (0.89), ZNF687 (0.89), ZNF689 (0.89).
ZNF664 has a predicted functional interaction (classifier score) with ZNF69 (0.89), ZNF696 (0.89), ZNF697 (0.88), ZNF70 (0.89), ZNF700 (0.89), ZNF701 (0.89), ZNF705A (0.89), ZNF705G (0.89), ZNF707 (0.89), ZNF708 (0.89), ZNF709 (0.89), ZNF713 (0.89), ZNF726 (0.89), ZNF749 (0.89), ZNF75A (0.91), ZNF75D (0.88), ZNF764 (0.89), ZNF765 (0.90), ZNF768 (0.91), ZNF77 (0.89), ZNF778 (0.91), ZNF785 (0.91), ZNF786 (0.89), ZNF79 (0.89), ZNF791 (0.89), ZNF793 (0.89), ZNF799 (0.89), ZNF80 (0.89), ZNF800 (0.89), ZNF808 (0.89), ZNF823 (0.89), ZNF829 (0.89), ZNF84 (0.88), ZNF841 (0.89), ZNF844 (0.89), ZNF846 (0.89), ZNF875 (0.91), ZNF878 (0.89), ZNF883 (0.89), ZNF891 (0.90), ZSCAN2 (0.89), ZSCAN20 (0.88), ZSCAN22 (0.88), ZSCAN23 (0.89), ZSCAN25 (0.89), ZSCAN29 (0.88), ZSCAN30 (0.89), ZSCAN31 (0.89), ZSCAN4 (0.91), ZXDB (0.89).